Organism: Moschus moschiferus. Proteins placed by automatic annotation (unreviewed entries).

Sub-pathway: (R)-mevalonate from acetyl-CoA
Step 2 of 3: hydroxymethylglutaryl-CoA synthase (EC 2.3.3.10). Genes: HMGCS2 (A0A8C6DS92), HMGCS1 (A0A8C6EGZ1)
  acetoacetyl-CoA + acetyl-CoA + H2O = (3S)-3-hydroxy-3-methylglutaryl-CoA + CoA + H(+) [RHEA:10188]
Step 3 of 3: hydroxymethylglutaryl-CoA reductase (NADPH) (EC 1.1.1.34). Genes: HMGCR (A0A8C6DPL8)
  (R)-mevalonate + 2 NADP(+) + CoA = (3S)-3-hydroxy-3-methylglutaryl-CoA + 2 NADPH + 2 H(+) [RHEA:15989]

Pathway: (R)-mevalonate biosynthesis (metabolic intermediate biosynthesis) in Moschus moschiferus.
